Cellular respiration > oxidative phosphorylation > NADH dehydrogenase complex > module P (proton translocation) > component ND3/NQO7
Zostera marina, MapMan bin assignment (PLAZA 5.0)

Identifier: 2.4.1.3.3
Parent bin: Cellular respiration > oxidative phosphorylation > NADH dehydrogenase complex > module P (proton translocation)

Genes assigned to this bin (2):
- Zosma838g00230
- Zosma848g00030
